Pathway: Pyrimidine metabolism - Branchiostoma belcheri (Belcher's lancelet)
KEGG pathway bbel00240
Organism: Branchiostoma belcheri (Belcher's lancelet) (Eukaryotes > Animals > other Chordates > Cephalochordates)
The steps and any description are KEGG's general ones. This genome's genes are matched to them by orthology.
Class: Metabolism > Nucleotide metabolism

Pyrimidine degradation, uracil => beta-alanine, thymine => 3-aminoisobutanoate (module M00046, complete in this genome):
(1) Uracil <=> 5,6-Dihydrouracil. 5,6-Dihydrouracil + NADP+ <=> Uracil + NADPH + H+ (R00978, EC 1.3.1.2). Catalysed by dihydropyrimidine dehydrogenase (NADP+): 109476104.
(2) 5,6-Dihydrouracil <=> 3-Ureidopropionate. 5,6-Dihydrouracil + H2O <=> 3-Ureidopropionate (R02269, EC 3.5.2.2). Catalysed by dihydropyrimidinase: 109471173, 109483135.
(3) 3-Ureidopropionate => beta-Alanine. 3-Ureidopropionate + H2O <=> beta-Alanine + CO2 + Ammonia (R00905, EC 3.5.1.6). Catalysed by beta-ureidopropionase: 109466798.
(4) New starting compound: Thymine <=> (R)-5,6-Dihydrothymine. (R)-5,6-Dihydrothymine + NADP+ <=> Thymine + NADPH + H+ (R01415, EC 1.3.1.2). Catalysed by dihydropyrimidine dehydrogenase (NADP+): 109476104.
(5) (R)-5,6-Dihydrothymine <=> (R)-3-Ureidoisobutyrate. (R)-5,6-Dihydrothymine + H2O <=> (R)-3-Ureidoisobutyrate (R03055, EC 3.5.2.2). Catalysed by dihydropyrimidinase: 109471173, 109483135.
(6) (R)-3-Ureidoisobutyrate => (R)-3-Amino-2-methylpropanoate. (R)-3-Ureidoisobutyrate + H2O <=> (R)-3-Amino-2-methylpropanoate + CO2 + Ammonia (R04666, EC 3.5.1.6). Catalysed by beta-ureidopropionase: 109466798.

Pyrimidine deoxyribonucleotide biosynthesis, UDP => dTTP (module M00938, complete in this genome):
(1) UDP => dUDP. dUDP + Thioredoxin disulfide + H2O <=> Thioredoxin + UDP (R02018, EC 1.17.4.1). Catalysed by ribonucleoside-diphosphate reductase subunit M1: 109487690; ribonucleoside-diphosphate reductase subunit M2: 109477677, 109473292.
(2) dUDP <=> dUTP. ATP + dUDP <=> ADP + dUTP (R02331, EC 2.7.4.6). Catalysed by nucleoside-diphosphate kinase: 109486960, 109463805, 109467860, 109467869; adenylate/nucleoside-diphosphate kinase: 109481217.
(3) dUTP => dUMP. dUTP + H2O <=> dUMP + Diphosphate (R02100, EC 3.6.1.23). Catalysed by dUTP diphosphatase: 109468884.
(4) dUMP => dTMP. dUMP + 5,10-Methylenetetrahydrofolate <=> Dihydrofolate + dTMP (R02101, EC 2.1.1.45). Catalysed by thymidylate synthase: 109469856.
(5) dTMP => dTDP. ATP + dTMP <=> ADP + dTDP (R02094, EC 2.7.4.9). Catalysed by dTMP kinase: 109487073.
(6) dTDP <=> dTTP. ATP + dTDP <=> ADP + dTTP (R02093, EC 2.7.4.6). Catalysed by nucleoside-diphosphate kinase: 109486960, 109463805, 109467860, 109467869; adenylate/nucleoside-diphosphate kinase: 109481217.

Pyrimidine ribonucleotide biosynthesis, UMP => UDP/UTP,CDP/CTP (module M00052, complete in this genome):
(1) UMP <=> UDP. ATP + UMP <=> ADP + UDP (R00158, EC 2.7.4.14). Catalysed by UMP-CMP kinase: 109483617; UMP-CMP kinase 2, mitochondrial: 109468026.
(2) UDP <=> UTP. ATP + UDP <=> ADP + UTP (R00156, EC 2.7.4.6). Catalysed by nucleoside-diphosphate kinase: 109486960, 109463805, 109467860, 109467869; adenylate/nucleoside-diphosphate kinase: 109481217.
(3) UTP => CTP. ATP + UTP + Ammonia <=> ADP + Orthophosphate + CTP (R00571, EC 6.3.4.2). Catalysed by CTP synthase: 109488091. Alternatively: ATP + UTP + L-Glutamine + H2O <=> ADP + Orthophosphate + CTP + L-Glutamate (R00573, EC 6.3.4.2). Catalysed by CTP synthase: 109488091.
(4) CTP <=> CDP. ATP + CDP <=> ADP + CTP (R00570, EC 2.7.4.6). Catalysed by nucleoside-diphosphate kinase: 109486960, 109463805, 109467860, 109467869; adenylate/nucleoside-diphosphate kinase: 109481217.

Deoxyribonucleotide biosynthesis, ADP/GDP/CDP/UDP => dATP/dGTP/dCTP/dUTP (module M00053, complete in this genome):
(1) ADP => dADP. dADP + Thioredoxin disulfide + H2O <=> Thioredoxin + ADP (R02017, EC 1.17.4.1). Catalysed by ribonucleoside-diphosphate reductase subunit M1: 109487690; ribonucleoside-diphosphate reductase subunit M2: 109477677, 109473292.
(2) dADP => dATP. ATP + dADP <=> ADP + dATP (R01137, EC 2.7.4.6). Catalysed by nucleoside-diphosphate kinase: 109486960, 109463805, 109467860, 109467869; adenylate/nucleoside-diphosphate kinase: 109481217.
(3) New starting compound: GDP => dGDP. dGDP + Thioredoxin disulfide + H2O <=> GDP + Thioredoxin (R02019, EC 1.17.4.1). Catalysed by ribonucleoside-diphosphate reductase subunit M1: 109487690; ribonucleoside-diphosphate reductase subunit M2: 109477677, 109473292.
(4) dGDP => dGTP. ATP + dGDP <=> ADP + dGTP (R01857, EC 2.7.4.6). Catalysed by nucleoside-diphosphate kinase: 109486960, 109463805, 109467860, 109467869; adenylate/nucleoside-diphosphate kinase: 109481217.
(5) New starting compound: CDP => dCDP. dCDP + Thioredoxin disulfide + H2O <=> Thioredoxin + CDP (R02024, EC 1.17.4.1). Catalysed by ribonucleoside-diphosphate reductase subunit M1: 109487690; ribonucleoside-diphosphate reductase subunit M2: 109477677, 109473292.
(6) dCDP <=> dCTP. ATP + dCDP <=> ADP + dCTP (R02326, EC 2.7.4.6). Catalysed by nucleoside-diphosphate kinase: 109486960, 109463805, 109467860, 109467869; adenylate/nucleoside-diphosphate kinase: 109481217.
(7) New starting compound: UDP => dUDP. Reaction R02018 (109487690, 109477677, 109473292), as in step 1 of module M00938.
(8) dUDP <=> dUTP. Reaction R02331 (109486960, 109463805, 109467860, 109467869, 109481217), as in step 2 of module M00938.

De novo pyrimidine biosynthesis, glutamine (+ PRPP) => UMP (module M00051, partly present):
(1) L-Glutamine => Carbamoyl phosphate. 2 ATP + L-Glutamine + HCO3- + H2O <=> 2 ADP + Orthophosphate + L-Glutamate + Carbamoyl phosphate (R00575, EC 6.3.5.5). Catalysed by carbamoyl-phosphate synthase / aspartate carbamoyltransferase / dihydroorotase: 109481007.
(2) Carbamoyl phosphate => N-Carbamoyl-L-aspartate. Carbamoyl phosphate + L-Aspartate <=> Orthophosphate + N-Carbamoyl-L-aspartate (R01397, EC 2.1.3.2). Catalysed by carbamoyl-phosphate synthase / aspartate carbamoyltransferase / dihydroorotase: 109481007.
(3) N-Carbamoyl-L-aspartate <=> (S)-Dihydroorotate. (S)-Dihydroorotate + H2O <=> N-Carbamoyl-L-aspartate (R01993, EC 3.5.2.3). Catalysed by carbamoyl-phosphate synthase / aspartate carbamoyltransferase / dihydroorotase: 109481007.
(4) (S)-Dihydroorotate <=> Orotate. (S)-Dihydroorotate + Quinone <=> Orotate + Hydroquinone (R01868, EC 1.3.5.2). Catalysed by dihydroorotate dehydrogenase: 109473561.
(5) Orotate + 5-Phospho-alpha-D-ribose 1-diphosphate <=> Orotidine 5'-phosphate. Orotidine 5'-phosphate + Diphosphate <=> Orotate + 5-Phospho-alpha-D-ribose 1-diphosphate (R01870, EC 2.4.2.10). Catalysed by uridine monophosphate synthetase: 109481688.
(6) Orotidine 5'-phosphate => UMP. Orotidine 5'-phosphate <=> UMP + CO2 (R00965, EC 4.1.1.23). Catalysed by uridine monophosphate synthetase: 109481688.

Further reactions:
  UMP => Uridine. UMP + H2O <=> Uridine + Orthophosphate (R00963, EC 3.1.3.5). Catalysed by 5'-nucleotidase: 109485272, 109477879, 109462907, 109463899, 109473631; 5'-nucleotidase: 109485633, 109478600, 109474964, 109467597.
  Uridine => UMP. ATP + Uridine <=> ADP + UMP (R00964, EC 2.7.1.48). Catalysed by uridine kinase: 109484729, 109485922.
  Uracil <=> Pseudouridine 5'-phosphate. Uracil + D-Ribose 5-phosphate <=> Pseudouridine 5'-phosphate + H2O (R01055, EC 4.2.1.70). Catalysed by pseudouridylate synthase / pseudouridine kinase: 109483989.
  Uridine => UMP. UTP + Uridine <=> UDP + UMP (R00967). Catalysed by uridine kinase: 109484729, 109485922.
  Uridine => UMP. GTP + Uridine <=> GDP + UMP (R00968, EC 2.7.1.48). Catalysed by uridine kinase: 109484729, 109485922.
  Uridine => UMP. ITP + Uridine <=> IDP + UMP (R00970). Catalysed by uridine kinase: 109484729, 109485922.
  Uridine <=> Uracil. Uridine + Orthophosphate <=> Uracil + alpha-D-Ribose 1-phosphate (R01876, EC 2.4.2.3). Catalysed by uridine phosphorylase: 109475809.
  Uridine => UMP. dGTP + Uridine <=> dGDP + UMP (R01880). Catalysed by uridine kinase: 109484729, 109485922.
  Uridine => UMP. dTTP + Uridine <=> dTDP + UMP (R02097). Catalysed by uridine kinase: 109484729, 109485922.
  Uridine => UMP. dCTP + Uridine <=> dCDP + UMP (R02327). Catalysed by uridine kinase: 109484729, 109485922.
  Uridine => UMP. dUTP + Uridine <=> dUDP + UMP (R02332). Catalysed by uridine kinase: 109484729, 109485922.
  UDP => UMP. UDP + H2O <=> UMP + Orthophosphate (R00155, EC 3.6.1.5, 3.6.1.6). Catalysed by apyrase: 109478425; ectonucleoside triphosphate diphosphohydrolase 5/6: 109471006; soluble calcium-activated nucleotidase 1: 109482888; ectonucleoside triphosphate diphosphohydrolase 4: 109485251.
  dUMP => dUDP. ATP + dUMP <=> ADP + dUDP (R02098, EC 2.7.4.9). Catalysed by dTMP kinase: 109487073.
  dUMP => Deoxyuridine. dUMP + H2O <=> Deoxyuridine + Orthophosphate (R02102, EC 3.1.3.5, 3.1.3.89). Catalysed by 5'-nucleotidase: 109485272, 109477879, 109462907, 109463899, 109473631; 5'-deoxynucleotidase: 109483104; 5'-nucleotidase: 109485633, 109478600, 109474964, 109467597.
  Deoxyuridine => dUMP. ATP + Deoxyuridine <=> ADP + dUMP (R02099, EC 2.7.1.21). Catalysed by thymidine kinase: 109461905, 109480074.
  Deoxyuridine <=> Uracil. Deoxyuridine + Orthophosphate <=> Uracil + 2-Deoxy-D-ribose 1-phosphate (R02484, EC 2.4.2.3, 2.4.2.4). Catalysed by uridine phosphorylase: 109475809; thymidine phosphorylase: 109463415.
  dTMP => Thymidine. dTMP + H2O <=> Thymidine + Orthophosphate (R01569, EC 3.1.3.5, 3.1.3.89). Catalysed by 5'-nucleotidase: 109485272, 109477879, 109462907, 109463899, 109473631; 5'-deoxynucleotidase: 109483104; 5'-nucleotidase: 109485633, 109478600, 109474964, 109467597.
  Thymidine => dTMP. ATP + Thymidine <=> ADP + dTMP (R01567, EC 2.7.1.21). Catalysed by thymidine kinase: 109461905, 109480074.
  Thymidine <=> Thymine + 2-Deoxy-D-ribose 1-phosphate. Thymidine + Orthophosphate <=> Thymine + 2-Deoxy-D-ribose 1-phosphate (R01570, EC 2.4.2.4). Catalysed by thymidine phosphorylase: 109463415.
  dTDP => dTMP. dTDP + H2O <=> dTMP + Orthophosphate (R02092, EC 3.6.1.5). Catalysed by apyrase: 109478425.
  dTTP => dTDP. dTTP + H2O <=> dTDP + Orthophosphate (R02095, EC 3.6.1.5). Catalysed by apyrase: 109478425.
  dTTP => dTMP. dTTP + H2O <=> dTMP + Diphosphate (R11323, EC 3.6.1.9). Catalysed by ectonucleotide pyrophosphatase/phosphodiesterase family member 1/3: 109463229, 109481011.
  UTP => UDP. UTP + H2O <=> UDP + Orthophosphate (R00159, EC 3.6.1.5). Catalysed by apyrase: 109478425.
  UTP => UMP. UTP + H2O <=> UMP + Diphosphate (R00662, EC 3.6.1.9). Catalysed by ectonucleotide pyrophosphatase/phosphodiesterase family member 1/3: 109463229, 109481011.
  CTP => CMP. CTP + H2O <=> CMP + Diphosphate (R00515, EC 3.6.1.9). Catalysed by ectonucleotide pyrophosphatase/phosphodiesterase family member 1/3: 109463229, 109481011.
  Cytidine => CMP. ATP + Cytidine <=> ADP + CMP (R00513, EC 2.7.1.48). Catalysed by uridine kinase: 109484729, 109485922.
  CMP => Cytidine. CMP + H2O <=> Cytidine + Orthophosphate (R00511, EC 3.1.3.5, 3.1.3.91). Catalysed by 5'-nucleotidase: 109485272, 109477879, 109462907, 109463899, 109473631; 5'-nucleotidase: 109485633, 109478600, 109474964, 109467597; 7-methylguanosine nucleotidase: 109487520, 109465427.
  Cytidine => CMP. UTP + Cytidine <=> UDP + CMP (R00516). Catalysed by uridine kinase: 109484729, 109485922.
  CMP <=> CDP. ATP + CMP <=> ADP + CDP (R00512, EC 2.7.4.14). Catalysed by UMP-CMP kinase: 109483617; UMP-CMP kinase 2, mitochondrial: 109468026.
  CDP => CMP. CDP + H2O <=> CMP + Orthophosphate (R00514, EC 3.6.1.5). Catalysed by apyrase: 109478425.
  dCTP => dCMP. dCTP + H2O <=> dCMP + Diphosphate (R01668, EC 3.6.1.12). Catalysed by dCTP diphosphatase: 109482818, 109467214.
  dCMP => dUMP. dCMP + H2O <=> dUMP + Ammonia (R01663, EC 3.5.4.12). Catalysed by dCMP deaminase: 109470633.
  dCMP => Deoxycytidine. dCMP + H2O <=> Deoxycytidine + Orthophosphate (R01664, EC 3.1.3.5, 3.1.3.89). Catalysed by 5'-nucleotidase: 109485272, 109477879, 109462907, 109463899, 109473631; 5'-deoxynucleotidase: 109483104; 5'-nucleotidase: 109485633, 109478600, 109474964, 109467597.
  Deoxycytidine => dCMP. ATP + Deoxycytidine <=> ADP + dCMP (R01666, EC 2.7.1.74). Catalysed by deoxycitidine/deoxyadenosine/deoxyguanosine kinase: 109481375.
  dCMP <=> dCDP. ATP + dCMP <=> ADP + dCDP (R01665, EC 2.7.4.14). Catalysed by UMP-CMP kinase: 109483617; UMP-CMP kinase 2, mitochondrial: 109468026.
  2'-Deoxy-5-hydroxymethylcytidine-5'-diphosphate => 2'-Deoxy-5-hydroxymethylcytidine-5'-triphosphate. 2'-Deoxy-5-hydroxymethylcytidine-5'-diphosphate + ATP <=> 2'-Deoxy-5-hydroxymethylcytidine-5'-triphosphate + ADP (R00139, EC 2.7.4.6). Catalysed by nucleoside-diphosphate kinase: 109486960, 109463805, 109467860, 109467869.
  Deoxycytidine => Deoxyuridine. Deoxycytidine + H2O <=> Deoxyuridine + Ammonia (R02485, EC 3.5.4.5). Catalysed by cytidine deaminase: 109484212.
  Cytidine => CMP. GTP + Cytidine <=> GDP + CMP (R00517, EC 2.7.1.48). Catalysed by uridine kinase: 109484729, 109485922.
  Cytidine => CMP. dATP + Cytidine <=> dADP + CMP (R01548). Catalysed by uridine kinase: 109484729, 109485922.
  Cytidine => Uridine. Cytidine + H2O <=> Uridine + Ammonia (R01878, EC 3.5.4.5). Catalysed by cytidine deaminase: 109484212.
  Cytidine => CMP. dGTP + Cytidine <=> dGDP + CMP (R02091). Catalysed by uridine kinase: 109484729, 109485922.
  Cytidine => CMP. dCTP + Cytidine <=> dCDP + CMP (R02371). Catalysed by uridine kinase: 109484729, 109485922.
  Cytidine => CMP. dUTP + Cytidine <=> dUDP + CMP (R02372). Catalysed by uridine kinase: 109484729, 109485922.
  CTP => CDP. CTP + H2O <=> CDP + Orthophosphate (R00569, EC 3.6.1.5). Catalysed by apyrase: 109478425.
  P1,P4-Bis(5'-uridyl) tetraphosphate => UTP. P1,P4-Bis(5'-uridyl) tetraphosphate + H2O <=> UTP + UMP (R00969, EC 3.6.1.17). Catalysed by bis(5'-nucleosidyl)-tetraphosphatase: 109482408, 109482409.
  Pseudouridine => Pseudouridine 5'-phosphate. ATP + Pseudouridine <=> ADP + Pseudouridine 5'-phosphate (R03315, EC 2.7.1.83). Catalysed by pseudouridylate synthase / pseudouridine kinase: 109483989.

Compounds on the reference map, across all species:
UDP; DNA; RNA; CMP; CTP; L-Glutamine; UTP; Urea; beta-Alanine; UMP; Uracil; CDP; 5-Phospho-alpha-D-ribose 1-diphosphate; Carbamoyl phosphate; Thymine; Thymidine; 3-Oxopropanoate; dCMP; Orotate; Uridine; (S)-Dihydroorotate; dTDP; dTMP; dUMP; Cytosine; Malonate; 5,6-Dihydrouracil; N-Carbamoyl-L-aspartate; dCTP; dTTP; dUTP; Cytidine; Deoxyuridine; 2-Deoxy-D-ribose 1-phosphate; dCDP; Barbiturate; Deoxycytidine; 3',5'-Cyclic CMP; 3-Hydroxypropanoate; Orotidine 5'-phosphate; Pseudouridine 5'-phosphate; (R)-3-Amino-2-methylpropanoate; dUDP; 3'-UMP; Carbamate; Pseudouridine; Methylmalonate; 2',3'-Cyclic CMP; 2',3'-Cyclic UMP; 5-Methylcytosine; 3-Ureidopropionate; 5-Hydroxymethyldeoxycytidylate; 5-Methylbarbiturate; 3'-CMP; P1,P4-Bis(5'-uridyl) tetraphosphate; 2'-Deoxy-5-hydroxymethylcytidine-5'-diphosphate; 2'-Deoxy-5-hydroxymethylcytidine-5'-triphosphate; 3-Oxo-3-ureidopropanoate; (Z)-3-Ureidoacrylate peracid; (Z)-3-Peroxyaminoacrylate; Aminoacrylate; Ureidoacrylate; 3-Oxo-3-ureidoisobutyrate; (R)-5,6-Dihydrothymine; (R)-3-Ureidoisobutyrate; 3',5'-Cyclic UMP

Modules complete in this genome:
  Pyrimidine degradation, uracil => beta-alanine, thymine => 3-aminoisobutanoate (M00046)
  Pyrimidine ribonucleotide biosynthesis, UMP => UDP/UTP,CDP/CTP (M00052)
  Deoxyribonucleotide biosynthesis, ADP/GDP/CDP/UDP => dATP/dGTP/dCTP/dUTP (M00053)
  Pyrimidine deoxyribonucleotide biosynthesis, UDP => dTTP (M00938)

Related pathways:
  Pentose phosphate pathway; Arginine biosynthesis; Alanine, aspartate and glutamate metabolism; Valine, leucine and isoleucine degradation; beta-Alanine metabolism
